Pantothenate and CoA biosynthesis - Pseudomonas avellanae
KEGG pathway pavl00770
Organism: Pseudomonas avellanae (Prokaryotes > Bacteria > other Gammaproteobacteria > Pseudomonas)
Projected from a reference pathway through KEGG orthologs, so not all of it need apply to this organism.
Class: Metabolism > Metabolism of cofactors and vitamins

Coenzyme A biosynthesis, pantothenate => CoA (module M00120, complete in this genome)
Step 1: Pantothenate => D-4'-Phosphopantothenate. ATP + Pantothenate <=> ADP + D-4'-Phosphopantothenate (R03018, EC 2.7.1.33). Catalysed by type III pantothenate kinase: BKM03_03450.
Step 2: D-4'-Phosphopantothenate => (R)-4'-Phosphopantothenoyl-L-cysteine. CTP + D-4'-Phosphopantothenate + L-Cysteine <=> CMP + Diphosphate + (R)-4'-Phosphopantothenoyl-L-cysteine (R04231, EC 6.3.2.5). Catalysed by phosphopantothenoylcysteine decarboxylase / phosphopantothenate---cysteine ligase: coaBC (BKM03_00660).
Step 3: (R)-4'-Phosphopantothenoyl-L-cysteine => Pantetheine 4'-phosphate. (R)-4'-Phosphopantothenoyl-L-cysteine <=> Pantetheine 4'-phosphate + CO2 (R03269, EC 4.1.1.36). Catalysed by phosphopantothenoylcysteine decarboxylase / phosphopantothenate---cysteine ligase: coaBC.
Step 4: Pantetheine 4'-phosphate <=> Dephospho-CoA. ATP + Pantetheine 4'-phosphate <=> Diphosphate + Dephospho-CoA (R03035, EC 2.7.7.3). Catalysed by pantetheine-phosphate adenylyltransferase: BKM03_02380.
Step 5: Dephospho-CoA => CoA. ATP + Dephospho-CoA <=> ADP + CoA (R00130, EC 2.7.1.24). Catalysed by dephospho-CoA kinase: BKM03_05480.

Pantothenate biosynthesis, valine/L-aspartate => pantothenate (module M00119, partly present)
Step 1: L-Valine <=> 3-Methyl-2-oxobutanoic acid. L-Valine + 2-Oxoglutarate <=> 3-Methyl-2-oxobutanoic acid + L-Glutamate (R01214, EC 2.6.1.42). Catalysed by branched-chain amino acid aminotransferase: BKM03_07460.
Step 2: 3-Methyl-2-oxobutanoic acid => 2-Dehydropantoate. 5,10-Methylenetetrahydrofolate + 3-Methyl-2-oxobutanoic acid + H2O <=> Tetrahydrofolate + 2-Dehydropantoate (R01226, EC 2.1.2.11). Catalysed by 3-methyl-2-oxobutanoate hydroxymethyltransferase: panB (BKM03_05660).
Step 3: 2-Dehydropantoate <=> (R)-Pantoate. (R)-Pantoate + NADP+ <=> 2-Dehydropantoate + NADPH + H+ (R02472, EC 1.1.1.169). Catalysed by 2-dehydropantoate 2-reductase: BKM03_17900, BKM03_23720.
Step 4: New starting compound: L-Aspartate => beta-Alanine. Reaction R00489. No gene is listed for this step.
Step 5: (R)-Pantoate + beta-Alanine => Pantothenate. ATP + (R)-Pantoate + beta-Alanine <=> AMP + Diphosphate + Pantothenate (R02473, EC 6.3.2.1). Catalysed by pantoate--beta-alanine ligase: BKM03_05655.

Further reactions
- 3-Aminopropanal => beta-Alanine. 3-Aminopropanal + NAD+ + H2O <=> beta-Alanine + NADH + H+ (R00904, EC 1.2.1.3). Catalysed by aldehyde dehydrogenase (NAD+): BKM03_10940, BKM03_20210.
- Pantetheine 4'-phosphate <=> Dephospho-CoA. Dephospho-CoA + H2O <=> Pantetheine 4'-phosphate + AMP (R03036, EC 3.6.1.9). Catalysed by nucleoside triphosphate diphosphatase: BKM03_21290.
- CoA + Apo-[acyl-carrier protein] => Acyl-carrier protein + Adenosine 3',5'-bisphosphate. CoA + Apo-[acyl-carrier protein] <=> Adenosine 3',5'-bisphosphate + Acyl-carrier protein (R01625, EC 2.7.8.-). Catalysed by 4'-phosphopantetheinyl transferase: BKM03_02940.
- Acyl-carrier protein => Pantetheine 4'-phosphate + Apo-[acyl-carrier protein]. Acyl-carrier protein + H2O <=> Pantetheine 4'-phosphate + Apo-[acyl-carrier protein] (R01623, EC 3.1.4.14). Catalysed by acyl carrier protein phosphodiesterase: BKM03_23520.
- Pyruvate => (S)-2-Acetolactate. (S)-2-Acetolactate + CO2 <=> 2 Pyruvate (R00226, EC 2.2.1.6). Catalysed by acetolactate synthase I/II/III large subunit: BKM03_05760; acetolactate synthase I/III small subunit: BKM03_05765.
- (S)-2-Acetolactate => (R)-2,3-Dihydroxy-3-methylbutanoate. (R)-2,3-Dihydroxy-3-methylbutanoate + NADP+ <=> (S)-2-Acetolactate + NADPH + H+ (R04439, EC 1.1.1.86). Catalysed by ketol-acid reductoisomerase: BKM03_05770.
- (R)-2,3-Dihydroxy-3-methylbutanoate => 3-Methyl-2-oxobutanoic acid. (R)-2,3-Dihydroxy-3-methylbutanoate <=> 3-Methyl-2-oxobutanoic acid + H2O (R04441, EC 4.2.1.9). Catalysed by dihydroxy-acid dehydratase: BKM03_26625.
- 3-Ureidopropionate => beta-Alanine. 3-Ureidopropionate + H2O <=> beta-Alanine + CO2 + Ammonia (R00905, EC 3.5.1.6). Catalysed by beta-ureidopropionase / N-carbamoyl-L-amino-acid hydrolase: BKM03_13135.
- Pantetheine => Pantetheine 4'-phosphate. ATP + Pantetheine <=> ADP + Pantetheine 4'-phosphate (R02971, EC 2.7.1.33). Catalysed by type III pantothenate kinase: BKM03_03450.
- N-((R)-Pantothenoyl)-L-cysteine => (R)-4'-Phosphopantothenoyl-L-cysteine. ATP + N-((R)-Pantothenoyl)-L-cysteine <=> ADP + (R)-4'-Phosphopantothenoyl-L-cysteine (R04391, EC 2.7.1.33). Catalysed by type III pantothenate kinase: BKM03_03450.

Modules complete in this genome
- Valine/isoleucine biosynthesis, pyruvate => valine / 2-oxobutanoate => isoleucine (M00019)
- Coenzyme A biosynthesis, pantothenate => CoA (M00120)
